Cysteine biosynthesis in Abyssicoccus albus S31

Genome GCF_001989575.1 (Bacilli); 2 of 8 orthologous groups present.

- CysE, Serine acetyltransferase (COG1045; EC 2.3.1.30): BVH56_RS08020 (WP_077140940.1, 215 aa)
  L-serine + acetyl-CoA = O-acetyl-L-serine + CoA
- CysK, Cysteine synthase (COG0031; EC 2.5.1.47): BVH56_RS08425 (WP_077140999.1, 309 aa), BVH56_RS09230 (WP_077141177.1, 307 aa)
  O-acetyl-L-serine + hydrogen sulfide = L-cysteine + acetate
Not found in this genome: CysN (COG2895), MET3 (COG2046), CysC (COG0529), CysH (COG0175), CysJ (COG0369), CysI (COG0155)
